N-acetylneuraminate degradation in Photobacterium marinum

Class: Amino-sugar metabolism. Proteins placed by automatic annotation (unreviewed entries).

Sub-pathway: D-fructose 6-phosphate from N-acetylneuraminate
Step 5 of 5: glucosamine-6-phosphate deaminase (EC 3.5.99.6). Genes: nagB (C942_01248, L8JES4)
  alpha-D-glucosamine 6-phosphate + H2O = beta-D-fructose 6-phosphate + NH4(+) [RHEA:12172]
